pyrimidine deoxyribonucleotides dephosphorylation

Organism: Dioscorea rotundata
Source: DrotundataCyc enzyme list, placed on PMN pathways by enzyme name (computationally predicted pathway/genome database)

Identifier: PWY-7206
Pathway class: Metabolic Clusters; Pyrimidine Deoxyribonucleoside Degradation
Evidence in the reference record: experimental

Steps:
1. 5-hydroxy-CTP + H2O => 5-hydroxy-CMP + diphosphate + H+ (EC 3.6.1; RXN-14188)
   no enzyme is linked to this step in the database
2. dUTP + H2O => H+ + dUMP + diphosphate (EC 3.6.1.23, 3.6.1.9; DUTP-PYROP-RXN)
   enzyme: dUTP diphosphatase, encoded by DRNTG_10243
3. dCTP + H2O => H+ + dCMP + diphosphate (EC 3.6.1.9, 3.6.1.12, 3.6.1.65; DCTP-PYROPHOSPHATASE-RXN)
   enzyme: dCTP pyrophosphohydrolase, encoded by DRNTG_32255, DRNTG_14084, DRNTG_20106, DRNTG_03596

Genes (5): DRNTG_10243, DRNTG_32255, DRNTG_14084, DRNTG_20106, DRNTG_03596
